A KEGG organism pathway
Organism: Aliarcobacter butzleri RM4018 (Prokaryotes > Bacteria > Campylobacterota > Aliarcobacter)
The steps and any description are KEGG's general ones. This genome's genes are matched to them by orthology.

Genes:
pnp (Abu_1183): polyribonucleotide nucleotidyltransferase [K00962; EC 2.7.7.8]
ruvC (Abu_2335): crossover junction endodeoxyribonuclease RuvC [K01159; EC 3.1.21.10]
dnaB (Abu_0658): replicative DNA helicase [K02314; EC 5.6.2.3]
dnaG (Abu_1611): DNA primase [K02316; EC 2.7.7.101]
dnaE (Abu_2262): DNA polymerase III, alpha subunit [K02337; EC 2.7.7.7]
dnaN (Abu_0002): DNA polymerase III, beta subunit [K02338; EC 2.7.7.7]
Abu_0240: conserved hypothetical protein [K02340; EC 2.7.7.7]
holB (Abu_1201): putative DNA polymerase III delta prime subunit HolB [K02341; EC 2.7.7.7]
dnaQ1 (Abu_0497): DNA polymerase III, epsilon subunit [K02342; EC 2.7.7.7]
dnaQ2 (Abu_0503): DNA polymerase III, epsilon subunit [K02342; EC 2.7.7.7]
dnaQ3 (Abu_0858): DNA polymerase III [K02342; EC 2.7.7.7]
dnaX (Abu_0285): DNA polymerase III, gamma and tau subunits [K02343; EC 2.7.7.7]
ssb (Abu_0242): single-strand DNA-binding protein [K03111]
ruvA (Abu_0744): holliday junction DNA helicase RuvA [K03550]
ruvB (Abu_1776): holliday junction DNA helicase RuvB [K03551; EC 5.6.2.4]
recA (Abu_2241): recombination protein RecA [K03553]
recD (Abu_1382): exodeoxyribonuclease V, alpha subunit [K03581; EC 3.1.11.5]
recN (Abu_1985): DNA repair protein RecN (Recombination protein N) [K03631]
rep (Abu_0563): ATP-dependent DNA helicase, UvrD\/Rep family [K03657; EC 5.6.2.4]
Abu_2085: ATP-dependent DNA helicase, UvrD\/PcrA family [K03657; EC 5.6.2.4]
priA (Abu_1395): primosomal protein N' [K04066; EC 5.6.2.4]
recR (Abu_1293): recombination protein RecR [K06187]
recJ (Abu_2258): single-stranded-DNA-specific exonuclease [K07462; EC 3.1.-.-]

The pathway described above: Homologous recombination - Aliarcobacter butzleri RM4018
KEGG pathway abu03440
Class: Genetic Information Processing > Replication and repair
